Trehalose biosynthesis in Clavibacter zhangzhiyongii

Class: Glycan biosynthesis. Proteins placed by automatic annotation (unreviewed entries).

Member: alpha,alpha-trehalose-phosphate synthase (UDP-forming) (EC 2.4.1.15). Genes: otsA (H9X71_05055, A0A7L7Z4V3)
  D-glucose 6-phosphate + UDP-alpha-D-glucose = alpha,alpha-trehalose 6-phosphate + UDP + H(+) [RHEA:18889]
Member: trehalose-phosphatase (EC 3.1.3.12). Genes: otsB (H9X71_05060, A0A7L7Z4L6)
  alpha,alpha-trehalose 6-phosphate + H2O = alpha,alpha-trehalose + phosphate [RHEA:23420]
Other members. Genes: treZ (H9X71_06805, A0A7L7Z5X0)
